Thiamine metabolism in Gardnerella greenwoodii 00703Dmash
Subsystem of 698960.3 (emmamglass/bacterialvaginosis_interactions), a genome-scale metabolic model of Gardnerella greenwoodii 00703Dmash. It holds 7 reactions and 5 genes.
The model file names no subsystems; reactions are grouped by the subsystem or pathway that their identifiers have in BiGG, VMH, KEGG or MetaCyc, so a group may be only a fragment of its pathway.
Gene identifiers with a prefix, such as gva:HMPREF0424_1286, appear to be sequence matches in KEGG and can belong to other species.

1. glycine oxidase (rxn07295_c), EC 1.4.3.19
   Glycine → Iminoglycine + 2 H+  (cytosol)
   Genes: gva:HMPREF0424_1286

2. Hydroxyethylthiazole Kinase (rxn31983_c), EC 2.7.1.50
   4-Methyl-5--2-hydroxyethyl-thiazole + ATP ⇌ 4-Methyl-5--2-phosphoethyl-thiazole + ADP + H+  (cytosol)
   Genes: gva:HMPREF0424_1158

3. Hydroxymethylpyrimidine Kinase (Phosphorylating) (rxn28046_c), EC 2.7.1.49
   Toxopyrimidine + ATP ⇌ ADP + H+ + 4-Amino-5-phosphomethyl-2-methylpyrimidine  (cytosol)
   Genes: gva:HMPREF0424_1159

4. Hydroxymethylpyrimidine Phosphokinase (rxn28109_c), EC 2.7.4.7
   4-Amino-5-phosphomethyl-2-methylpyrimidine + ATP ⇌ 4-Amino-2-methyl-5-diphosphomethylpyrimidine + ADP  (cytosol)
   Genes: gva:HMPREF0424_1159

5. Rxnqt-4191.D (rxn33098_c), EC 3.1.3.-, 3.1.3.100, 3.1.3.2
   Thiamine phosphate + H2O → Thiamin + Phosphate + H+  (cytosol)
   Genes: psuu:Psuf_007680

6. Thiamine Pyrophosphokinase (rxn32226_c), EC 2.7.6.2
   ATP + Thiamin ⇌ AMP + TPP + H+  (cytosol)
   Genes: gva:HMPREF0424_0473

7. Thiamin Diphosphate Phosphohydrolase (rxn31790_c), EC 3.6.1.15
   TPP + H2O ⇌ Phosphate + H+ + Thiamine phosphate  (cytosol)
   Genes: psuu:Psuf_007680

Genes: psuu:Psuf_007680, gva:HMPREF0424_0473, gva:HMPREF0424_1286, gva:HMPREF0424_1158, gva:HMPREF0424_1159